Murein Biosynthesis in Hymenobacter aerophilus DSM 13606
Subsystem of EMBL GEMs Hymenobacter aerophilus DSM 13606, a genome-scale metabolic model of Hymenobacter aerophilus DSM 13606. It holds 10 reactions and 8 genes.
The model file names no subsystems; reactions are grouped by the subsystem or pathway that their identifiers have in BiGG, VMH, KEGG or MetaCyc, so a group may be only a fragment of its pathway.

1. N-Acetylneuraminate pyruvate-lyase, EC 2.5.1.56
   N-Acetyl-D-mannosamine + H2O + Phosphoenolpyruvate -> N-Acetylneuraminate + Phosphate  (cytosol)
   Genes: WP_019949285.1

2. Murein D,D-carboxypeptidase (murein5p3p) (periplasm), EC 3.4.16.4
   H2O + Two linked disacharide pentapeptide and tripeptide murein units (uncrosslinked, middle of chain) -> D-Alanine + Two linked disacharide tetrapeptide and tripeptide murein units (uncrosslinked, middle of chain)  (periplasm)

3. Murein polymerizing transglycosylase
   2 Undecaprenyl-diphospho-N-acetylmuramoyl-(N-acetylglucosamine)-L-ala-D-glu-meso-2,6-diaminopimeloyl-D-ala-D-ala [cytosol] -> 2 H+ [cytosol] + 2 Undecaprenyl diphosphate [cytosol] + Two linked disacharide pentapeptide murein units (uncrosslinked, middle of chain) [periplasm]
   Genes: WP_019946638.1 or WP_019947857.1 or WP_019948553.1 or WP_019949454.1 or WP_071595104.1

4. Murein crosslinking transpeptidase 1A:(A2pm->D-ala) (periplasm)
   Two linked disacharide pentapeptide murein units (uncrosslinked, middle of chain) -> D-Alanine + Two disacharide linked murein units, pentapeptide crosslinked tetrapeptide (A2pm->D-ala) (middle of chain)  (periplasm)
   Genes: WP_019946638.1 or WP_019947361.1 or WP_071595104.1

5. Murein D,D-carboxypeptidase (murein5px4p) (periplasm), EC 3.4.16.4
   H2O + Two disacharide linked murein units, pentapeptide crosslinked tetrapeptide (A2pm->D-ala) (middle of chain) -> D-Alanine + Two disacharide linked murein units, tetrapeptide corsslinked tetrapeptide (A2pm->D-ala) (middle of chain)  (periplasm)

6. Murein crosslinking transpeptidase 1B:(A2pm->A2pm) (periplasm)
   Two linked disacharide pentapeptide murein units (uncrosslinked, middle of chain) -> D-Alanyl-D-alanine + Two disacharide linked murein units, pentapeptide corsslinked tripeptide (A2pm->A2pm) (middle of chain)  (periplasm)
   Genes: WP_019946638.1 or WP_019947361.1 or WP_071595104.1

7. Murein L,D-carboxypeptidase (murein5px3p) (periplasm), EC 3.4.17.13
   H2O + Two disacharide linked murein units, pentapeptide corsslinked tripeptide (A2pm->A2pm) (middle of chain) -> D-Alanyl-D-alanine + Two disacharide linked murein units, tripeptide crosslinked tripeptide (A2pm->A2pm) (middle of chain)  (periplasm)

8. Murein polymerizing transglycosylase 2 (three linked units)
   Undecaprenyl-diphospho-N-acetylmuramoyl-(N-acetylglucosamine)-L-ala-D-glu-meso-2,6-diaminopimeloyl-D-ala-D-ala [cytosol] + Two linked disacharide pentapeptide murein units (uncrosslinked, middle of chain) [periplasm] -> H+ [cytosol] + Undecaprenyl diphosphate [cytosol] + Three linked disacharide pentapeptide murein units (uncrosslinked, middle of chain) [periplasm]
   Genes: WP_019946638.1 or WP_019947806.1 or WP_019949454.1 or WP_071595104.1

9. Murein crosslinking transpeptidase 1A:(A2pm->D-ala) (periplasm)
   Three linked disacharide pentapeptide murein units (uncrosslinked, middle of chain) -> 2 D-Alanine + Three disacharide linked murein units (pentapeptide crosslinked tetrapeptide (A2pm->D-ala) tetrapeptide corsslinked tetrapeptide (A2pm->D-ala)) (middle of chain)  (periplasm)
   Genes: WP_019946638.1 or WP_019947361.1 or WP_071595104.1

10. Murein D,D-carboxypeptidase (murein5px4px4p) (periplasm), EC 3.4.16.4
   H2O + Three disacharide linked murein units (pentapeptide crosslinked tetrapeptide (A2pm->D-ala) tetrapeptide corsslinked tetrapeptide (A2pm->D-ala)) (middle of chain) -> D-Alanine + Three disacharide linked murein units (tetrapeptide crosslinked tetrapeptide (A2pm->D-ala) & tetrapeptide corsslinked tetrapeptide (A2pm->D-ala)) (middle of chain)  (periplasm)